Organism: Natrialba aegyptia DSM 13077. Proteins placed by automatic annotation (unreviewed entries).

Sub-pathway: GMP from XMP (L-Gln route)
Step 1 of 1: GMP synthase (glutamine-hydrolyzing) (EC 6.3.5.2). Genes: guaAA (C480_04451, M0B8N4), guaAB (C480_05646, M0B9N6)
  XMP + L-glutamine + ATP + H2O = GMP + L-glutamate + AMP + diphosphate + 2 H(+) [RHEA:11680]

Pathway: GMP biosynthesis (purine metabolism) in Natrialba aegyptia DSM 13077.
